Pathway: Vancomycin resistance - Oceanihabitans sp. IOP_32
KEGG pathway oci01502
Organism: Oceanihabitans sp. IOP_32 (Prokaryotes > Bacteria > Bacteroidota > Oceanihabitans)
Genes are placed on KEGG's reference pathway by orthology. The organism may not use every step.
Only part of this genome's gene assignments is listed here.
Class: Human Diseases > Drug resistance: antimicrobial

Vancomycin (VCM) is a glycopeptide antibiotic agent that inhibits the synthesis of peptidolgycan in the production of bacterial cell walls. It is active in most Gram-positive bacteria and acts by binding to the D-Ala-D-Ala C-terminus of pentapeptide, thus blocking the addition of subunits to the peptidoglycan backbone. The resistance to VCM was first described among enterococci in the late 1980s in Europe. Subsequently, vancomycin-resistant enteococci (VRE) have been observed in many countries. The genes encoding resistance are carried on plasmids that can tranfer themselves from cell to cell and on tranponsons that can jump from plamids to the chromosome. Up to now, at least six resistance operon types are characterized, namely VanA, VanB, VanC, VanD, VanE and VanG. The VanA and VanB operons are detected on plasmids or in the chromosome, whereas the rest are found in the chromosome. In addition, Streptomyces, which is non-pathogenic, non-glycopeptide-producing actinomycete, also shows high-level resistance to VCM. In Streptomyces, novel genes (vanK and vanJ) are characterized with no counterparts found in the resistance clusters of pathogenic bacteria. The expression of vancomycin resistance pathway is induced by the VanS-VanR two component system, and D-Ala-D-Lac or D-Ala-D-Ser dipsipeptides are formed in place of D-Ala-D-Ala dipeptide. Thus, VCM cannot bind to pentadepsipeptide[D-Lac] or pentadepsipeptide[D-Ser]. The D-Ala-D-Lac variation shows high levels of resistance to VCM, especially in VanA type, wheras the D-Ala-D-Ser variation shows low levels of resistance. The modified pepidoglycan can interact with cross-linking enzymes (PBPs), thus cell wall is successfully formed.

Genes:
* FEZ18_03575: phospho-N-acetylmuramoyl-pentapeptide-transferase [K01000; EC 2.7.8.13]
* alr (FEZ18_07030): alanine racemase [K01775; EC 5.1.1.1]
* FEZ18_10280: D-alanine--D-alanine ligase [K01921; EC 6.3.2.4]
* murF (FEZ18_08870): UDP-N-acetylmuramoyl-tripeptide--D-alanyl-D-alanine ligase [K01929; EC 6.3.2.10]
* murG (FEZ18_03560): undecaprenyldiphospho-muramoylpentapeptide beta-N-acetylglucosaminyltransferase [K02563; EC 2.4.1.227]
* FEZ18_09575: peptidase M15 [K08641; EC 3.4.13.22]
